Lysine Degradation (SMP0381666)

Organism: Parasutterella excrementihominis YIT 11859
Category: Metabolite Pathway / Metabolic
Propagated by homology from SMP0000795

Proteins:
Transporter

Genes in the diagram:
HMPREF9439_01567, HMPREF9439_01568

Compounds and other labels in the diagram:
Cadaverine; L-Lysine; Protein; Putrescine

Summary:
Lysine is an essential amino acid used in protein synthesis. Lysine can be transported into the cell by probable cadaverine (also known as lysine antiporter). Once inside the cell, lysine is decarboxylated by lysine decarboxylase to cadaverine. Cadaverine can then exit the cell via the same type of transporter as lysine (probable cadaverine). Alternatively, lysine can be produced during lysine biosynthesis (from aspartic acid) inside the cell and used in the same pathway.